Organism: Schistosoma mansoni. Proteins placed by automatic annotation (unreviewed entries).

Member: 2-methoxy-6-polyprenyl-1,4-benzoquinol methylase (EC 2.1.1.201). Genes: A0A3Q0KD80
  a 2-methoxy-6-(all-trans-polyprenyl)benzene-1,4-diol + S-adenosyl-L-methionine = a 5-methoxy-2-methyl-3-(all-trans-polyprenyl)benzene-1,4-diol + S-adenosyl-L-homocysteine + H(+) [RHEA:28286]
Member: 3-demethylubiquinol 3-O-methyltransferase (EC 2.1.1.64); polyprenyldihydroxybenzoate methyltransferase (EC 2.1.1.114). Genes: G4VGT4
  a 3-demethylubiquinol + S-adenosyl-L-methionine = a ubiquinol + S-adenosyl-L-homocysteine + H(+) [RHEA:44380]
  a 3-demethylubiquinone + S-adenosyl-L-methionine = a ubiquinone + S-adenosyl-L-homocysteine [RHEA:81215]
  a 3,4-dihydroxy-5-(all-trans-polyprenyl)benzoate + S-adenosyl-L-methionine = a 4-hydroxy-3-methoxy-5-(all-trans-polyprenyl)benzoate + S-adenosyl-L-homocysteine + H(+) [RHEA:44452]
Member: 4-hydroxybenzoate polyprenyltransferase (EC 2.5.1.39). Genes: A0A5K4FFI7, A0A5K4FGT9
  an all-trans-polyprenyl diphosphate + 4-hydroxybenzoate = a 4-hydroxy-3-(all-trans-polyprenyl)benzoate + diphosphate [RHEA:44504]
  all-trans-decaprenyl diphosphate + 4-hydroxybenzoate = 4-hydroxy-3-(all-trans-decaprenyl)benzoate + diphosphate [RHEA:44564]
  all-trans-nonaprenyl diphosphate + 4-hydroxybenzoate = 4-hydroxy-3-(all-trans-nonaprenyl)benzoate + diphosphate [RHEA:17709]
Member: 3-demethoxyubiquinol 3-hydroxylase (EC 1.14.99.60). Genes: G4VRU9
  a 5-methoxy-2-methyl-3-(all-trans-polyprenyl)benzene-1,4-diol + AH2 + O2 = a 3-demethylubiquinol + A + H2O [RHEA:50908]
Member: 4-hydroxy-3-methoxy-5-polyprenylbenzoate decarboxylase (EC 4.1.1.130). Genes: A0A5K4F835, A0A5K4FAH3
  a 4-hydroxy-3-methoxy-5-(all-trans-polyprenyl)benzoate + H(+) = a 2-methoxy-6-(all-trans-polyprenyl)phenol + CO2 [RHEA:81179]
Member: 2-methoxy-6-polyprenylphenol 4-hydroxylase (EC 1.14.15.46); 4-hydroxy-3-polyprenylbenzoate 5-hydroxylase (EC 1.14.15.45). Genes: A0A5K4ERT2
  a 2-methoxy-6-(all-trans-polyprenyl)phenol + 2 reduced [2Fe-2S]-[ferredoxin] + O2 + 2 H(+) = a 2-methoxy-6-(all-trans-polyprenyl)benzene-1,4-diol + 2 oxidized [2Fe-2S]-[ferredoxin] + H2O [RHEA:81183]
  a 4-hydroxy-3-(all-trans-polyprenyl)benzoate + 2 reduced [2Fe-2S]-[ferredoxin] + O2 + 2 H(+) = a 3,4-dihydroxy-5-(all-trans-polyprenyl)benzoate + 2 oxidized [2Fe-2S]-[ferredoxin] + H2O [RHEA:81195]
Other members. Genes: A0A3Q0KEM3

Pathway: ubiquinone biosynthesis (cofactor biosynthesis) in Schistosoma mansoni.
